L-asparagine biosynthesis in Enterobacillus tribolii

Class: Amino-acid biosynthesis. Proteins placed by automatic annotation (unreviewed entries).

Sub-pathway: L-asparagine from L-aspartate (ammonia route)
Step 1 of 1: aspartate--ammonia ligase (EC 6.3.1.1). Genes: asnA (C8D90_103380, A0A370QUQ7)
  L-aspartate + NH4(+) + ATP = L-asparagine + AMP + diphosphate + H(+) [RHEA:11372]
